Organism: Homo sapiens

Components:
1. HTRA2 (Serine protease HTRA2, mitochondrial, UniProt O43464)
2. HBP1 (HMG box-containing protein 1, UniProt O60381)
3. SKI (Ski oncogene, UniProt P12755)
4. CRIPTO (Protein Cripto, UniProt P13385)
5. RANBP9 (Ran-binding protein 9, UniProt Q96S59)
6. GDF15 (Growth/differentiation factor 15, UniProt Q99988)
7. RMND5A (E3 ubiquitin-protein transferase RMND5A, UniProt Q9H871)
8. SPON1 (Spondin-1, UniProt Q9HCB6)
9. GID8 (Glucose-induced degradation protein 8 homolog, UniProt Q9NWU2)
10. PRG3 (Proteoglycan 3, UniProt Q9Y2Y8)
11. INSL6 (Insulin-like peptide INSL6, UniProt Q9Y581)

hu.MAP: huMAP3_03100.1
Evidence: machine learning method evidence used in automatic assertion (ECO:0008004)

Complex: Predicted complex CRIPTO-GDF15-GID8-HBP1 and others
Complex Portal accession: CPX-21296